# RNA biosynthesis > RNA polymerase III-dependent transcription > transcription factor (TFIIIa)

Organism: Ananas comosus
Source: MapMan bin assignment (PLAZA 5.0)

Genes assigned to this bin (1):
- LOC109703540 (transcription factor IIIA)

Identifier: 15.4.2
Parent bin: RNA biosynthesis > RNA polymerase III-dependent transcription
